2025884.3 (emmamglass/ProbioticsAndWomensHealth): Sphingolipid metabolism
Organism: Aggregatibacter kilianii
3 reactions and 4 genes.
The model file names no subsystems; reactions are grouped by the subsystem or pathway that their identifiers have in BiGG, VMH, KEGG or MetaCyc, so a group may be only a fragment of its pathway.
The model names genes by KEGG entries, such as hrr:HZS55_14625. These are probably homologs, not this organism's own genes.

1. Sulfatide sulfohydrolase (rxn06798_c), EC 3.1.6.1, 3.1.6.8
   Sulfatide + H2O ⇌ Sulfate + Cerebroside + H+  (cytosol)
   Genes: hrr:HZS55_14625 or vir:X953_15095

2. Acylneuraminyl hydrolase (rxn15443_c), EC 3.2.1.18
   5-acetamido-3,5-dideoxy-D-glycero-beta-D-galacto-non-2-ulopyranosonate + Cerebroside ⇌ GM4 + H2O  (cytosol)
   Genes: mgra:A4G16_10650

3. R06099 (rxn15402_c), EC 3.2.1.23
   LacCer + H2O ⇌ alpha-D-Galactose + Glucocerebroside  (cytosol)
   Genes: aap:NT05HA_0966

Genes: hrr:HZS55_14625, vir:X953_15095, aap:NT05HA_0966, mgra:A4G16_10650